Glycolysis in Globicatella sanguinis UMB0514

Genome GCF_002847845.2 (Bacilli); 11 of 18 orthologous groups present.

- Pgi, Glucose-6-phosphate isomerase (COG0166; EC 5.3.1.9): CYJ72_RS04035 (WP_071408108.1, 447 aa)
  alpha-D-glucose 6-phosphate = beta-D-fructose 6-phosphate
- PfkA, 6-phosphofructokinase, ATP- or PPi-dependent (COG0205; EC 2.7.1.11;EC 2.7.1.90): CYJ72_RS01570 (WP_066124066.1, 324 aa)
  beta-D-fructose 6-phosphate + ATP = beta-D-fructose 1,6-bisphosphate + ADP + H(+); beta-D-fructose 6-phosphate + diphosphate = beta-D-fructose 1,6-bisphosphate + phosphate + H(+)
- RbsK, 6-phosphofructokinase, ribokinase family (COG0524; EC 2.7.1.11): CYJ72_RS04980 (WP_284630813.1, 300 aa), CYJ72_RS06895 (WP_066126171.1, 113 aa), CYJ72_RS06900 (WP_066126173.1, 97 aa)
  beta-D-fructose 6-phosphate + ATP = beta-D-fructose 1,6-bisphosphate + ADP + H(+)
- Fba, Fructose bisphosphate aldolase, class II (COG0191; EC 4.1.2.13): CYJ72_RS02655 (WP_284630311.1, 285 aa), CYJ72_RS06565 (WP_066126019.1, 285 aa)
  beta-D-fructose 1,6-bisphosphate = D-glyceraldehyde 3-phosphate + dihydroxyacetone phosphate
- TpiA, Triosephosphate isomerase (COG0149; EC 5.3.1.1): CYJ72_RS08190 (WP_284629241.1, 252 aa)
  D-glyceraldehyde 3-phosphate = dihydroxyacetone phosphate
- GapA, Glyceraldehyde-3-phosphate dehydrogenase (COG0057; EC 1.2.1.12): CYJ72_RS08180 (WP_071408280.1, 333 aa)
  D-glyceraldehyde 3-phosphate + phosphate + NAD(+) = (2R)-3-phospho-glyceroyl phosphate + NADH + H(+)
- Pgk, 3-phosphoglycerate kinase (COG0126; EC 2.7.2.3): CYJ72_RS08185 (WP_071408281.1, 396 aa)
  (2R)-3-phosphoglycerate + ATP = (2R)-3-phospho-glyceroyl phosphate + ADP
- GpmI, Phosphoglycerate mutase, BPG-independent (COG0696; EC 5.4.2.12): CYJ72_RS08195 (WP_066125950.1, 509 aa)
  (2R)-2-phosphoglycerate = (2R)-3-phosphoglycerate
- ApgM, Phosphoglycerate mutase, BPG-independent, archaeal type (COG3635; EC 5.4.2.12): CYJ72_RS03380 (WP_284630471.1, 411 aa)
  (2R)-2-phosphoglycerate = (2R)-3-phosphoglycerate
- Eno, Enolase (COG0148; EC 4.2.1.11): CYJ72_RS08200 (WP_066125952.1, 434 aa)
  (2R)-2-phosphoglycerate = phosphoenolpyruvate + H2O
- PykF, Pyruvate kinase (COG0469; EC 2.7.1.40): CYJ72_RS01565 (WP_284630232.1, 586 aa), CYJ72_RS04120 (WP_066125248.1, 505 aa)
  pyruvate + ATP = phosphoenolpyruvate + ADP + H(+)
Not found in this genome: Glk (COG0837), Hxk (COG5026), OxdD (COG2140), Pfk2 (COG4809), Fba1 (COG3588), FbaB (COG1830), GpmA (COG0588)
